PTK7
Organism: Callithrix jacchus

Receptors in cell-cell communication lists:
- ADGRD1: listed by ConnectomeDB2025; inferred from the human pair; PMID 37354459